7,8-dihydroneopterin triphosphate biosynthesis in Hymenolepis diminuta

Class: Cofactor biosynthesis. Proteins placed by automatic annotation (unreviewed entries).

Sub-pathway: 7,8-dihydroneopterin triphosphate from GTP
Step 1 of 1: GTP cyclohydrolase I (EC 3.5.4.16). Genes: WMSIL1_LOCUS8597 (A0A0R3SRI1)
  GTP + H2O = 7,8-dihydroneopterin 3'-triphosphate + formate + H(+) [RHEA:17473]
